AGORA2 Brevundimonas diminuta 470 4: Ubiquinone and other terpenoid-quinone biosynthesis
Organism: Brevundimonas diminuta 470 4
16 reactions and 12 genes.

- 2-Demethylmenaquinol 8 + S-Adenosyl-L-methionine => S-Adenosyl-L-homocysteine + H+ + Menaquinol 8 in the cytosol. S-adenosylmethione:2-demthylmenaquinole methyltransferase (menaquinone 8) (EC 2.1.1.163), encoded by 1035191.3.peg.1700.
- 2-Demethylmenaquinone 8 + S-Adenosyl-L-methionine <=> S-Adenosyl-L-homocysteine + H+ + Menaquinone 8 in the cytosol. S-adenosylmethione:2-demthylmenaquinone methyltransferase (menaquinone 8), encoded by 1035191.3.1700.peg.
- S-Adenosyl-L-methionine + 2-Octaprenyl-3-methyl-5-hydroxy-6-methoxy-1,4-benzoquinone <=> S-Adenosyl-L-homocysteine + Ubiquinone-8 in the cytosol. 3-demethylubiquinone-9 3-o-methyltransferase (EC 2.1.1.64), encoded by 1035191.3.332_11.peg or 1035191.3.332_11.peg.
- S-Adenosyl-L-methionine + Demethylphylloquinone <=> S-Adenosyl-L-homocysteine + H+ + phylloquinone in the cytosol. 2-heptaprenyl-1,4-naphthoquinone methyltransferase (EC 2.1.1.163) (EC 2.1.1.-), encoded by g.29103.CDS.1175.
- 4-hydroxybenzoate + all-trans-Octaprenyl diphosphate => 3-Octaprenyl-4-hydroxybenzoate + Diphosphate in the cytosol. Hydroxybenzoate octaprenyltransferase (EC 2.5.1.39), encoded by 1035191.3.129_4.peg.
- 3-Octaprenyl-4-hydroxybenzoate + H+ => 2-Octaprenylphenol + CO2 in the cytosol. Octaprenyl-hydroxybenzoate decarboxylase (EC 4.1.1.-), encoded by 1035191.3.peg.2639 and 1035191.3.peg.998.
- 2-Octaprenylphenol + H+ + NADPH + O2 => 2-Octaprenyl-6-hydroxyphenol + H2O + NADP+ in the cytosol. R04987 (EC 1.14.13.-), encoded by 1035191.3.1694.peg.
- 2-Octaprenyl-6-hydroxyphenol + S-Adenosyl-L-methionine => 2-Octaprenyl-6-methoxyphenol + S-Adenosyl-L-homocysteine + H+ in the cytosol. 2-octaprenyl-6-hydroxyphenol methylase (EC 2.1.1.222, 2.1.1.64), encoded by 1035191.3.332_11.peg or 1035191.3.332_11.peg.
- 2-Octaprenyl-6-methoxyphenol + O2 => 2-Octaprenyl-6-methoxy-1,4-benzoquinone + H2O in the cytosol. 2-octaprenyl-6-methoxyphenol hydroxylase (EC 1.14.13.-), encoded by 1035191.3.1694.peg.
- 2-Octaprenyl-6-methoxyphenol + 0.5 O2 => 2-Octaprenyl-6-methoxy-1,4-benzoquinol in the cytosol. 2-octaprenyl-6-methoxyphenol hydroxylase, encoded by 1035191.3.peg.1694.
- 2-Octaprenyl-6-methoxy-1,4-benzoquinol + S-Adenosyl-L-methionine => 2-Octaprenyl-3-methyl-6-methoxy- 1,4-benzoquinol + S-Adenosyl-L-homocysteine + H+ in the cytosol. 2-Octaprenyl-6-methoxy-benzoquinol methylase (EC 2.1.1.201), encoded by 1035191.3.peg.1700.
- 2-Octaprenyl-3-methyl-6-methoxy- 1,4-benzoquinol + 0.5 O2 => 2-Octaprenyl-3-methyl-5-hydroxy-6-methoxy-1,4-benzoquinol in the cytosol. 2-Octaprenyl-3-methyl-6-methoxy-1,4-benzoquinol hydroxylase, encoded by 1035191.3.peg.1090.
- 2-Octaprenyl-3-methyl-5-hydroxy-6-methoxy-1,4-benzoquinol + S-Adenosyl-L-methionine => S-Adenosyl-L-homocysteine + H+ + Ubiquinol-8 in the cytosol. 3-Dimethylubiquinonol 3-methyltransferase (EC 2.1.1.64), encoded by 1035191.3.peg.332.
- 2-Octaprenyl-6-methoxyphenol + 2 ATP + 3 H2O + NAD+ => 2-Octaprenyl-6-methoxy-1,4-benzoquinol + 2 ADP + 3 H+ + NADH + 2 phosphate in the cytosol. 2-octaprenyl-6-methoxyphenol hydroxylase (anaerobic) (EC 1.14.13.-), no gene assigned.
- 2-Octaprenylphenol + 0.5 O2 => 2-Octaprenyl-6-hydroxyphenol in the cytosol. 2-Octaprenylphenol hydroxylase, encoded by 1035191.3.peg.1701.
- 2-Octaprenylphenol + 2 ATP + 3 H2O + NAD+ => 2-Octaprenyl-6-hydroxyphenol + 2 ADP + 3 H+ + NADH + 2 phosphate in the cytosol. 2-Octaprenylphenol hydroxylase (anaerobic), no gene assigned.